A KEGG organism pathway
Organism: Empidonax traillii (willow flycatcher) (Eukaryotes > Animals > Birds > Passeriformes)
Genes are placed on KEGG's reference pathway by orthology. The organism may not use every step.

[Reaction sequence 1]
1. 1-Phosphatidyl-D-myo-inositol => 1-Phosphatidyl-1D-myo-inositol 4-phosphate. ATP + 1-Phosphatidyl-D-myo-inositol <=> ADP + 1-Phosphatidyl-1D-myo-inositol 4-phosphate (R03361, EC 2.7.1.67). Catalysed by phosphatidylinositol 4-kinase A: PI4KA (114061545); phosphatidylinositol 4-kinase type 2: PI4K2B (114057293), PI4K2A (114070769); phosphatidylinositol 4-kinase B: 114072179.
2. 1-Phosphatidyl-1D-myo-inositol 4-phosphate => 1-Phosphatidyl-D-myo-inositol 4,5-bisphosphate. ATP + 1-Phosphatidyl-1D-myo-inositol 4-phosphate <=> ADP + 1-Phosphatidyl-D-myo-inositol 4,5-bisphosphate (R03469, EC 2.7.1.68). Catalysed by 1-phosphatidylinositol-4-phosphate 5-kinase: PIP5K1B (114056552), PIP5K1C (114070570), 114072474.
3. 1-Phosphatidyl-D-myo-inositol 4,5-bisphosphate => D-myo-Inositol 1,4,5-trisphosphate. 1-Phosphatidyl-D-myo-inositol 4,5-bisphosphate + H2O <=> D-myo-Inositol 1,4,5-trisphosphate + 1,2-Diacyl-sn-glycerol (R03435, EC 3.1.4.11). Catalysed by phosphatidylinositol phospholipase C, gamma-1: PLCG1 (114058083), 114070992, 114072166; phosphatidylinositol phospholipase C, delta: PLCD4 (114055274), PLCD1 (114065141), PLCD3 (114071516); phosphatidylinositol phospholipase C, beta: PLCB4 (114057366), PLCB1 (114065074), PLCB2 (114067935); phosphatidylinositol phospholipase C, gamma-2: PLCG2 (114066562); phosphatidylinositol phospholipase C, epsilon: PLCE1 (114071591); phosphatidylinositol phospholipase C, zeta: PLCZ1 (114068823); phosphatidylinositol phospholipase C, eta: PLCH1 (114062924), PLCH2 (114063166).
4. D-myo-Inositol 1,4,5-trisphosphate => 1D-myo-Inositol 1,3,4,5-tetrakisphosphate. ATP + D-myo-Inositol 1,4,5-trisphosphate <=> ADP + 1D-myo-Inositol 1,3,4,5-tetrakisphosphate (R03433, EC 2.7.1.127). Catalysed by 1D-myo-inositol-triphosphate 3-kinase: ITPKA (114059424), ITPKB (114073573).

[Reaction sequence 2]
1. 1D-myo-Inositol 1,3,4,5-tetrakisphosphate => 1D-myo-Inositol 1,3,4-trisphosphate. 1D-myo-Inositol 1,3,4,5-tetrakisphosphate + H2O <=> 1D-myo-Inositol 1,3,4-trisphosphate + Orthophosphate (R03430, EC 3.1.3.56). Catalysed by inositol polyphosphate 5-phosphatase INPP5A: INPP5A (114067417); inositol polyphosphate 5-phosphatase INPP5J/K: INPP5K (114060452), INPP5J (114063234).
2. 1D-myo-Inositol 1,3,4-trisphosphate => D-myo-Inositol 3,4-bisphosphate. 1D-myo-Inositol 1,3,4-trisphosphate + H2O <=> D-myo-Inositol 3,4-bisphosphate + Orthophosphate (R03427, EC 3.1.3.57). Catalysed by inositol polyphosphate 1-phosphatase: INPP1 (114070097).
3. D-myo-Inositol 3,4-bisphosphate => 1D-myo-Inositol 3-phosphate. D-myo-Inositol 3,4-bisphosphate + H2O <=> 1D-myo-Inositol 3-phosphate + Orthophosphate (R04372, EC 3.1.3.66). Catalysed by inositol polyphosphate-4-phosphatase: INPP4B (114058374), INPP4A (114071010).
4. 1D-myo-Inositol 3-phosphate => myo-Inositol. 1D-myo-Inositol 3-phosphate + H2O <=> myo-Inositol + Orthophosphate (R01187, EC 3.1.3.25). Catalysed by myo-inositol-1(or 4)-monophosphatase: IMPA2 (114065522), IMPA1 (114068892).

[Reaction sequence 3]
1. 1D-myo-Inositol 1,3,4-trisphosphate => 1D-myo-Inositol 1,3,4,6-tetrakisphosphate. ATP + 1D-myo-Inositol 1,3,4-trisphosphate <=> ADP + 1D-myo-Inositol 1,3,4,6-tetrakisphosphate (R03429, EC 2.7.1.159). Catalysed by inositol-1,3,4-trisphosphate 5/6-kinase / inositol-tetrakisphosphate 1-kinase: ITPK1 (114060630).
2. 1D-myo-Inositol 1,3,4,6-tetrakisphosphate => 1D-myo-Inositol 1,3,4,5,6-pentakisphosphate. ATP + 1D-myo-Inositol 1,3,4,6-tetrakisphosphate <=> ADP + 1D-myo-Inositol 1,3,4,5,6-pentakisphosphate (R03478, EC 2.7.1.140). Catalysed by inositol-polyphosphate multikinase: IPMK (114060290), 114071299.
3. 1D-myo-Inositol 1,3,4,5,6-pentakisphosphate => Phytic acid. Phytic acid + ADP <=> 1D-myo-Inositol 1,3,4,5,6-pentakisphosphate + ATP (R05202, EC 2.7.1.158). Catalysed by inositol-pentakisphosphate 2-kinase: IPPK (114058770).

[Further reactions]
1-Phosphatidyl-D-myo-inositol => Inositol 1-phosphate. 1-Phosphatidyl-D-myo-inositol + H2O <=> Inositol 1-phosphate + 1,2-Diacyl-sn-glycerol (R03332, EC 3.1.4.11, 4.6.1.13). Catalysed by phosphatidylinositol phospholipase C, gamma-1: PLCG1, 114070992, 114072166; 1-phosphatidylinositol phosphodiesterase: 114067473; phosphatidylinositol phospholipase C, delta: PLCD4, PLCD1, PLCD3; phosphatidylinositol phospholipase C, beta: PLCB4, PLCB1, PLCB2; phosphatidylinositol phospholipase C, gamma-2: PLCG2; phosphatidylinositol phospholipase C, epsilon: PLCE1; phosphatidylinositol phospholipase C, zeta: PLCZ1; phosphatidylinositol phospholipase C, eta: PLCH1, PLCH2.
Inositol 1-phosphate => myo-Inositol. Inositol 1-phosphate + H2O <=> myo-Inositol + Orthophosphate (R01185, EC 3.1.3.25). Catalysed by myo-inositol-1(or 4)-monophosphatase: IMPA2, IMPA1.
3-Oxopropanoate => Acetyl-CoA. 3-Oxopropanoate + CoA + NAD+ <=> Acetyl-CoA + CO2 + NADH + H+ (R00705, EC 1.2.1.18, 1.2.1.27). Catalysed by malonate-semialdehyde dehydrogenase (acetylating) / methylmalonate-semialdehyde dehydrogenase: ALDH6A1 (114055984).
3-Oxopropanoate => Acetyl-CoA. 3-Oxopropanoate + CoA + NADP+ <=> Acetyl-CoA + CO2 + NADPH + H+ (R00706, EC 1.2.1.18). Catalysed by malonate-semialdehyde dehydrogenase (acetylating) / methylmalonate-semialdehyde dehydrogenase: ALDH6A1.
Glycerone phosphate => D-Glyceraldehyde 3-phosphate. D-Glyceraldehyde 3-phosphate <=> Glycerone phosphate (R01015, EC 5.3.1.1). Catalysed by triosephosphate isomerase (TIM): TPI1 (114058172).
1-Phosphatidyl-D-myo-inositol => 1-Phosphatidyl-1D-myo-inositol 3-phosphate. ATP + 1-Phosphatidyl-D-myo-inositol <=> ADP + 1-Phosphatidyl-1D-myo-inositol 3-phosphate (R03362, EC 2.7.1.137, 2.7.1.154). Catalysed by phosphatidylinositol 3-kinase: PIK3C3 (114058250); phosphatidylinositol-4-phosphate 3-kinase: PIK3C2A (114062470), 114067902, PIK3C2B (114069121).
1-Phosphatidyl-1D-myo-inositol 3-phosphate => 1-Phosphatidyl-D-myo-inositol. 1-Phosphatidyl-1D-myo-inositol 3-phosphate + H2O <=> 1-Phosphatidyl-D-myo-inositol + Orthophosphate (R03363, EC 3.1.3.64, 3.1.3.67). Catalysed by myotubularin: MTM1 (114059687); phosphatidylinositol-3,4,5-trisphosphate 3-phosphatase and dual-specificity protein phosphatase PTEN: PTEN (114069647).
Phosphatidylinositol-3,4,5-trisphosphate => 1-Phosphatidyl-D-myo-inositol 4,5-bisphosphate. Phosphatidylinositol-3,4,5-trisphosphate + H2O <=> 1-Phosphatidyl-D-myo-inositol 4,5-bisphosphate + Orthophosphate (R04513, EC 3.1.3.67). Catalysed by phosphatidylinositol-3,4,5-trisphosphate 3-phosphatase and dual-specificity protein phosphatase PTEN: PTEN.
1-Phosphatidyl-D-myo-inositol 4,5-bisphosphate => 1-Phosphatidyl-1D-myo-inositol 4-phosphate. 1-Phosphatidyl-D-myo-inositol 4,5-bisphosphate + H2O <=> 1-Phosphatidyl-1D-myo-inositol 4-phosphate + Orthophosphate (R04404, EC 3.1.3.36). Catalysed by inositol polyphosphate 5-phosphatase INPP5B/F: INPP5B (114058879), OCRL (114064640); inositol polyphosphate 5-phosphatase INPP5E: INPP5E (114059114); synaptojanin: SYNJ1 (114067495), SYNJ2 (114068579).
1-Phosphatidyl-1D-myo-inositol 4-phosphate => 1-Phosphatidyl-1D-myo-inositol 3,4-bisphosphate. ATP + 1-Phosphatidyl-1D-myo-inositol 4-phosphate <=> ADP + 1-Phosphatidyl-1D-myo-inositol 3,4-bisphosphate (R05795, EC 2.7.1.154). Catalysed by phosphatidylinositol-4-phosphate 3-kinase: PIK3C2A, 114067902, PIK3C2B.
1-Phosphatidyl-1D-myo-inositol 3,4-bisphosphate => 1-Phosphatidyl-1D-myo-inositol 3-phosphate. 1-Phosphatidyl-1D-myo-inositol 3,4-bisphosphate + H2O <=> 1-Phosphatidyl-1D-myo-inositol 3-phosphate + Orthophosphate (R07299, EC 3.1.3.66). Catalysed by inositol polyphosphate-4-phosphatase: INPP4B, INPP4A.
1-Phosphatidyl-1D-myo-inositol 3-phosphate => 1-Phosphatidyl-1D-myo-inositol 3,5-bisphosphate. ATP + 1-Phosphatidyl-1D-myo-inositol 3-phosphate <=> ADP + 1-Phosphatidyl-1D-myo-inositol 3,5-bisphosphate (R05802, EC 2.7.1.150). Catalysed by 1-phosphatidylinositol-3-phosphate 5-kinase: PIKFYVE (114055769).
1-Phosphatidyl-1D-myo-inositol 3,5-bisphosphate => 1-Phosphatidyl-1D-myo-inositol 5-phosphate. 1-Phosphatidyl-1D-myo-inositol 3,5-bisphosphate + H2O <=> 1-Phosphatidyl-1D-myo-inositol 5-phosphate + Orthophosphate (R10928, EC 3.1.3.95). Catalysed by myotubularin: MTM1; myotubularin-related protein 1/2: MTMR2 (114057245), MTMR1 (114059689); myotubularin-related protein 3/4: MTMR4 (114063776); myotubularin-related protein 6/7/8: MTMR6 (114058068), MTMR8 (114062428), MTMR7 (114065452); myotubularin-related protein 14: MTMR14 (114056773).
1-Phosphatidyl-1D-myo-inositol 5-phosphate => 1-Phosphatidyl-D-myo-inositol 4,5-bisphosphate. ATP + 1-Phosphatidyl-1D-myo-inositol 5-phosphate <=> ADP + 1-Phosphatidyl-D-myo-inositol 4,5-bisphosphate (R05803, EC 2.7.1.149). Catalysed by 1-phosphatidylinositol-5-phosphate 4-kinase: PIP4K2A (114059320), PIP4K2B (114070672), 114073474.
1-Phosphatidyl-D-myo-inositol 4,5-bisphosphate => Phosphatidylinositol-3,4,5-trisphosphate. ATP + 1-Phosphatidyl-D-myo-inositol 4,5-bisphosphate <=> ADP + Phosphatidylinositol-3,4,5-trisphosphate (R04545, EC 2.7.1.153). Catalysed by phosphatidylinositol-4,5-bisphosphate 3-kinase catalytic subunit alpha/beta/delta: PIK3CD (114056876), PIK3CB (114057709), PIK3CA (114062399); phosphatidylinositol-4,5-bisphosphate 3-kinase catalytic subunit gamma: PIK3CG (114060540).
Phosphatidylinositol-3,4,5-trisphosphate => 1-Phosphatidyl-1D-myo-inositol 3,4-bisphosphate. Phosphatidylinositol-3,4,5-trisphosphate + H2O <=> 1-Phosphatidyl-1D-myo-inositol 3,4-bisphosphate + Orthophosphate (R09827, EC 3.1.3.36, 3.1.3.86). Catalysed by inositol polyphosphate 5-phosphatase INPP5B/F: INPP5B, OCRL; phosphatidylinositol-3,4,5-trisphosphate 5-phosphatase 1: INPP5D (114054839); phosphatidylinositol-3,4,5-trisphosphate 5-phosphatase 2: INPPL1 (114059614), 114065162; inositol polyphosphate 5-phosphatase INPP5E: INPP5E; synaptojanin: SYNJ1, SYNJ2.
1-Phosphatidyl-1D-myo-inositol 3,5-bisphosphate => 1-Phosphatidyl-1D-myo-inositol 3-phosphate. 1-Phosphatidyl-1D-myo-inositol 3,5-bisphosphate + H2O <=> 1-Phosphatidyl-1D-myo-inositol 3-phosphate + Orthophosphate (R12124, EC 3.1.3.-). Catalysed by phosphatidylinositol 3,5-bisphosphate 5-phosphatase: FIG4 (114065526).
1-Phosphatidyl-1D-myo-inositol 4-phosphate => 1-Phosphatidyl-D-myo-inositol. 1-Phosphatidyl-1D-myo-inositol 4-phosphate + H2O <=> 1-Phosphatidyl-D-myo-inositol + Orthophosphate (R11680, EC 3.1.3.-). Catalysed by phosphatidylinositol 4-phosphatase: SACM1L (114061688); phosphatidylinositol 4-phosphatase: INPP5F (114060957).
D-myo-Inositol 1,4,5-trisphosphate => 1D-myo-Inositol 1,4-bisphosphate. D-myo-Inositol 1,4,5-trisphosphate + H2O <=> 1D-myo-Inositol 1,4-bisphosphate + Orthophosphate (R03394, EC 3.1.3.56). Catalysed by inositol polyphosphate 5-phosphatase INPP5A: INPP5A; inositol polyphosphate 5-phosphatase INPP5J/K: INPP5K, INPP5J.
1D-myo-Inositol 1,4-bisphosphate => myo-Inositol 4-phosphate. 1D-myo-Inositol 1,4-bisphosphate + H2O <=> myo-Inositol 4-phosphate + Orthophosphate (R03393, EC 3.1.3.57). Catalysed by inositol polyphosphate 1-phosphatase: INPP1.
myo-Inositol 4-phosphate => myo-Inositol. myo-Inositol 4-phosphate + H2O <=> myo-Inositol + Orthophosphate (R01186, EC 3.1.3.25). Catalysed by myo-inositol-1(or 4)-monophosphatase: IMPA2, IMPA1.
D-myo-Inositol 1,4,5-trisphosphate => 1D-myo-Inositol 1,4,5,6-tetrakisphosphate. ATP + D-myo-Inositol 1,4,5-trisphosphate <=> ADP + 1D-myo-Inositol 1,4,5,6-tetrakisphosphate (R05800, EC 2.7.1.151). Catalysed by inositol-polyphosphate multikinase: IPMK, 114071299.
1D-myo-Inositol 1,4,5,6-tetrakisphosphate => 1D-myo-Inositol 1,3,4,5,6-pentakisphosphate. ATP + 1D-myo-Inositol 1,4,5,6-tetrakisphosphate <=> ADP + 1D-myo-Inositol 1,3,4,5,6-pentakisphosphate (R05801, EC 2.7.1.151). Catalysed by inositol-polyphosphate multikinase: IPMK, 114071299.
1D-myo-Inositol 1,3,4,5-tetrakisphosphate => D-myo-Inositol 1,4,5-trisphosphate. 1D-myo-Inositol 1,3,4,5-tetrakisphosphate + H2O <=> D-myo-Inositol 1,4,5-trisphosphate + Orthophosphate (R03434, EC 3.1.3.62). Catalysed by multiple inositol-polyphosphate phosphatase / 2,3-bisphosphoglycerate 3-phosphatase: MINPP1 (114069298).
1D-myo-Inositol 1,3,4-trisphosphate => 1D-myo-Inositol 1,3,4,5-tetrakisphosphate. ATP + 1D-myo-Inositol 1,3,4-trisphosphate <=> ADP + 1D-myo-Inositol 1,3,4,5-tetrakisphosphate (R03428, EC 2.7.1.159). Catalysed by inositol-1,3,4-trisphosphate 5/6-kinase / inositol-tetrakisphosphate 1-kinase: ITPK1.
Phytic acid => 1-Diphosinositol pentakisphosphate. ATP + Phytic acid <=> ADP + 1-Diphosinositol pentakisphosphate (R05799, EC 2.7.4.24). Catalysed by inositol-hexakisphosphate/diphosphoinositol-pentakisphosphate 1-kinase: PPIP5K2 (114064058), PPIP5K1 (114064276).
1-Diphosinositol pentakisphosphate => 1D-myo-Inositol 1,5-bis(diphosphate) 2,3,4,6-tetrakisphosphate. ATP + 1-Diphosinositol pentakisphosphate <=> ADP + 1D-myo-Inositol 1,5-bis(diphosphate) 2,3,4,6-tetrakisphosphate (R10548, EC 2.7.4.21). Catalysed by inositol-hexakisphosphate 5-kinase: IP6K2 (114057929), IP6K1 (114058743), IP6K3 (114064085).
Phytic acid => 5-PP-InsP5. ATP + Phytic acid <=> ADP + 5-PP-InsP5 (R09087, EC 2.7.4.21). Catalysed by inositol-hexakisphosphate 5-kinase: IP6K2, IP6K1, IP6K3.
5-PP-InsP5 => 1D-myo-Inositol 1,5-bis(diphosphate) 2,3,4,6-tetrakisphosphate. ATP + 5-PP-InsP5 <=> ADP + 1D-myo-Inositol 1,5-bis(diphosphate) 2,3,4,6-tetrakisphosphate (R08964, EC 2.7.4.24). Catalysed by inositol-hexakisphosphate/diphosphoinositol-pentakisphosphate 1-kinase: PPIP5K2, PPIP5K1.
D-myo-Inositol 1,3-bisphosphate => Inositol 1-phosphate. D-myo-Inositol 1,3-bisphosphate + H2O <=> Inositol 1-phosphate + Orthophosphate (R03330, EC 3.1.3.64). Catalysed by myotubularin: MTM1.
1D-myo-Inositol 3,4,5,6-tetrakisphosphate <=> 1D-myo-Inositol 1,3,4,5,6-pentakisphosphate. ATP + 1D-myo-Inositol 3,4,5,6-tetrakisphosphate <=> ADP + 1D-myo-Inositol 1,3,4,5,6-pentakisphosphate (R03479, EC 2.7.1.134). Catalysed by inositol-1,3,4-trisphosphate 5/6-kinase / inositol-tetrakisphosphate 1-kinase: ITPK1.
D-Glucose 6-phosphate <=> 1D-myo-Inositol 3-phosphate (R07324, EC 5.5.1.4). Catalysed by myo-inositol-1-phosphate synthase: ISYNA1 (114070018).

Name of this pathway: Inositol phosphate metabolism - Empidonax traillii (willow flycatcher)
KEGG pathway etl00562
Class: Metabolism > Carbohydrate metabolism

[Modules complete in this genome]
Inositol phosphate metabolism, PI=> PIP2 => Ins(1,4,5)P3 => Ins(1,3,4,5)P4 (M00130)
Inositol phosphate metabolism, Ins(1,3,4,5)P4 => Ins(1,3,4)P3 => myo-inositol (M00131)
Inositol phosphate metabolism, Ins(1,3,4)P3 => phytate (M00132)
